pentose phosphate pathway

Organism: Rosa multiflora
Source: RmultifloraCyc enzyme list, placed on PMN pathways by enzyme name (computationally predicted pathway/genome database)

Identifier: PENTOSE-P-PWY
Synonyms: pentose shunt; hexose monophosphate shunt; phosphogluconate pathway; superpathway of oxidative and non-oxidative branches of pentose phosphate pathway
Pathway class: Pentose Phosphate Pathways
Sub-pathways: pentose phosphate pathway (non-oxidative branch); pentose phosphate pathway (oxidative branch) I
Evidence in the reference record: computational

Summary (from the reference record of this pathway):
General Information: The pentose phosphate pathway is an alternative way of oxidizing glucose. This oxidation is coupled with NADPH synthesis. The pathway has two primary reaction sequences: the pentose phosphate pathway (oxidative branch) I and the pentose phosphate pathway (non-oxidative branch). In the former, β-D-glucose 6-phosphate is oxidized to D-ribulose 5-phosphate; this step is the source of reducing equivalents for biosynthesis reactions in the shape of NADPH. The subsequent non-oxidative portion represents a series of transaldolase and transketolase reactions, in which D-ribulose 5-phosphate is converted into β-D-fructofuranose 6-phosphate and D-glyceraldehyde 3-phosphate. As a result this pathway is a source of reducing power and is also important for the conversion of hexoses to pentoses. This pathway is usually understood to be cytosolic. However, it was shown in spinach that the complete set of pentose phosphate pathway enzymes could be found in the chloroplasts of leaf cells, whereas only enzymes covering the first two steps of the pathway could be found in the cytosol [PMID 12228497].

Steps:
[pentose phosphate pathway (oxidative branch) I]
1. D-glucopyranose 6-phosphate + NADP+ => 6-phospho D-glucono-1,5-lactone + NADPH + H+ (EC 1.1.1.49; GLU6PDEHYDROG-RXN)
   enzyme: NADP+-dependent glucose-6-phosphate dehydrogenase, encoded by RMU_CO8509789.1_G000001, RMU_SSC0000482.1_G000002, RMU_SC0000260.1_G000016, RMU_SC0000384.1_G000003, RMU_SC0000441.1_G000126, RMU_SC0007150.1_G000005, RMU_SC0027141.1_G000001, RMU_SC0001935.1_G000013, RMU_SC0002438.1_G000019, RMU_SC0003417.1_G000025, RMU_SC0003649.1_G000038, RMU_SC0010349.1_G000001, RMU_SC0004269.1_G000001, RMU_SC0012016.1_G000005, RMU_SC0012385.1_G000002
2. 6-phospho D-glucono-1,5-lactone + H2O => H+ + D-gluconate 6-phosphate (EC 3.1.1.31; 6PGLUCONOLACT-RXN)
   enzyme: 6-phosphogluconolactonase, encoded by RMU_SC0000110.1_G000044, RMU_SC0007538.1_G000007, RMU_CO8247065.1_G000001, RMU_SC0003885.1_G000015
3. D-gluconate 6-phosphate + NADP+ => D-ribulose 5-phosphate + CO2 + NADPH (EC 1.1.1.44; RXN-9952)
   enzyme: 6-phosphogluconate dehydrogenase, decarboxylating, encoded by RMU_SC0000924.1_G000038, RMU_SC0025732.1_G000001, RMU_SC0001427.1_G000016, RMU_SC0001459.1_G000016, RMU_SC0007285.1_G000015, RMU_SC0028968.1_G000005, RMU_SC0002445.1_G000011, RMU_SC0008241.1_G000006
[pentose phosphate pathway (non-oxidative branch)]
4. D-ribulose 5-phosphate <=> D-xylulose 5-phosphate (EC 5.1.3.1; RIBULP3EPIM-RXN)
   enzyme: ribulose-phosphate 3-epimerase, encoded by RMU_SC0021327.1_G000005, RMU_SC0003920.1_G000021, RMU_SC0010642.1_G000016
5. D-ribulose 5-phosphate <=> D-ribose 5-phosphate (EC 5.3.1.6; RIB5PISOM-RXN)
   enzyme: ribose-5-phosphate isomerase, encoded by RMU_SSC0000467.1_G000022, RMU_SC0000212.1_G000012, RMU_SC0017268.1_G000003, RMU_SC0005532.1_G000008, RMU_SC0000424.1_G000018, RMU_SC0005852.1_G000007, RMU_SC0000578.1_G000020, RMU_SC0000785.1_G000022, RMU_SC0021369.1_G000003, RMU_SC0000920.1_G000002, RMU_SC0001083.1_G000015, RMU_SC0001132.1_G000013, RMU_SC0001609.1_G000025, RMU_SC0001687.1_G000019, RMU_SC0001708.1_G000048, RMU_SC0001913.1_G000050, RMU_SC0002575.1_G000002, RMU_SC0002579.1_G000002, RMU_SC0002901.1_G000002, RMU_SC0002964.1_G000004, RMU_SC0003153.1_G000012, RMU_SC0003216.1_G000009, RMU_SC0003536.1_G000004, RMU_SC0003729.1_G000007, RMU_SC0004058.1_G000023, RMU_SSC0000112.1_G000017, RMU_SC0005054.1_G000011, RMU_SSC0000421.1_G000068, RMU_SSC0000421.1_G000073
6. D-ribose 5-phosphate + D-xylulose 5-phosphate <=> D-sedoheptulose 7-phosphate + D-glyceraldehyde 3-phosphate (EC 2.2.1.1; 1TRANSKETO-RXN)
   enzyme: transketolase, encoded by RMU_CO8514097.1_G000001, RMU_SC0000778.1_G000002, RMU_SC0005220.1_G000014, RMU_SSC0000252.1_G000037
   follows step 4
7. D-sedoheptulose 7-phosphate + D-glyceraldehyde 3-phosphate <=> β-D-fructofuranose 6-phosphate + D-erythrose 4-phosphate (EC 2.2.1.2; TRANSALDOL-RXN)
   enzyme: transaldolase, encoded by RMU_SC0000266.1_G000004, RMU_SC0000322.1_G000027, RMU_CO8375165.1_G000001, RMU_SSC0000273.1_G000001
8. D-erythrose 4-phosphate + D-xylulose 5-phosphate <=> β-D-fructofuranose 6-phosphate + D-glyceraldehyde 3-phosphate (EC 2.2.1.1; 2TRANSKETO-RXN)
   enzyme: transketolase, encoded by RMU_CO8514097.1_G000001, RMU_SC0000778.1_G000002, RMU_SC0005220.1_G000014, RMU_SSC0000252.1_G000037

Genes (67): RMU_CO8509789.1_G000001, RMU_SSC0000482.1_G000002, RMU_SC0000260.1_G000016, RMU_SC0000384.1_G000003, RMU_SC0000441.1_G000126, RMU_SC0007150.1_G000005, RMU_SC0027141.1_G000001, RMU_SC0001935.1_G000013, RMU_SC0002438.1_G000019, RMU_SC0003417.1_G000025, RMU_SC0003649.1_G000038, RMU_SC0010349.1_G000001, RMU_SC0004269.1_G000001, RMU_SC0012016.1_G000005, RMU_SC0012385.1_G000002, RMU_SC0000110.1_G000044, RMU_SC0007538.1_G000007, RMU_CO8247065.1_G000001, RMU_SC0003885.1_G000015, RMU_SC0000924.1_G000038, RMU_SC0025732.1_G000001, RMU_SC0001427.1_G000016, RMU_SC0001459.1_G000016, RMU_SC0007285.1_G000015, RMU_SC0028968.1_G000005, RMU_SC0002445.1_G000011, RMU_SC0008241.1_G000006, RMU_SC0021327.1_G000005, RMU_SC0003920.1_G000021, RMU_SC0010642.1_G000016, RMU_SSC0000467.1_G000022, RMU_SC0000212.1_G000012, RMU_SC0017268.1_G000003, RMU_SC0005532.1_G000008, RMU_SC0000424.1_G000018, RMU_SC0005852.1_G000007, RMU_SC0000578.1_G000020, RMU_SC0000785.1_G000022, RMU_SC0021369.1_G000003, RMU_SC0000920.1_G000002, RMU_SC0001083.1_G000015, RMU_SC0001132.1_G000013, RMU_SC0001609.1_G000025, RMU_SC0001687.1_G000019, RMU_SC0001708.1_G000048, RMU_SC0001913.1_G000050, RMU_SC0002575.1_G000002, RMU_SC0002579.1_G000002, RMU_SC0002901.1_G000002, RMU_SC0002964.1_G000004, RMU_SC0003153.1_G000012, RMU_SC0003216.1_G000009, RMU_SC0003536.1_G000004, RMU_SC0003729.1_G000007, RMU_SC0004058.1_G000023, RMU_SSC0000112.1_G000017, RMU_SC0005054.1_G000011, RMU_SSC0000421.1_G000068, RMU_SSC0000421.1_G000073, RMU_CO8514097.1_G000001, RMU_SC0000778.1_G000002, RMU_SC0005220.1_G000014, RMU_SSC0000252.1_G000037, RMU_SC0000266.1_G000004, RMU_SC0000322.1_G000027, RMU_CO8375165.1_G000001, RMU_SSC0000273.1_G000001
